EMBL GEMs Massilia alkalitolerans DSM 17462: Amino acids and related molecules
Organism: Massilia alkalitolerans DSM 17462
6 reactions and 3 genes.
The model file names no subsystems; reactions are grouped by the subsystem or pathway that their identifiers have in BiGG, VMH, KEGG or MetaCyc, so a group may be only a fragment of its pathway.

reaction | equation | compartment | EC | gene rule | PMID
Gamma glutamyltransferase | Reduced glutathione + H2O <=> Cys-Gly + L-Glutamate | extracellular space | 3.4.19, 3.4.19.13 | WP_027867027.1 | -
Histidinol phosphate transaminase | L-Glutamate + 3-(Imidazol-4-yl)-2-oxopropyl phosphate => 2-Oxoglutarate + H+ + L-Histidinol phosphate | cytosol | 2.6.1.9 | WP_027864831.1 | -
Methylmalonate semialdehyde dehydrogenase  acylating | Coenzyme A + Nicotinamide adenine dinucleotide + S Methylmalonate semialdehyde => CO2 + Nicotinamide adenine dinucleotide - reduced + Propanoyl-CoA | cytosol | - | - | -
5 deoxyribos 5 ylhomocysteinase | H2O + S-Ribosyl-L-homocysteine => L-Homocysteine + D-Ribose | cytosol | 4.4.1.21 | - | -
L methionine R oxide reductase  trdrd | Reduced thioredoxin + L methionine R oxide => H2O + L-Methionine + Oxidized thioredoxin | cytosol | - | WP_027864150.1 | -
L methionine R oxide  H2O2 | Hydrogen peroxide + L-Methionine => H2O + L methionine R oxide | cytosol | - | WP_027864150.1 | -

Genes: WP_027867027.1, WP_027864831.1, WP_027864150.1